Coenzyme metabolism > prenylquinone biosynthesis > solanesyl diphosphate synthase activities > trans-long-chain prenyl diphosphate synthase (PPPS)
Aegilops tauschii, MapMan bin assignment (PLAZA 5.0)

Identifier: 7.8.2.2
Parent bin: Coenzyme metabolism > prenylquinone biosynthesis > solanesyl diphosphate synthase activities

Genes assigned to this bin (1):
- AET7Gv21130200
